Gut microbiome atlas model msp_0766: genome-scale metabolic model of unclassified Oscillibacter (metagenomic species pangenome msp_0766)
An automatically built model of a metagenomic species pangenome from the Human Gut Microbiome Atlas. It has no gene rules.

The model has 1271 reactions, 1306 metabolites and 0 genes. Metabolites by compartment: cytosol 1170, boundary 135, extracellularC 1.
The model file names no subsystems; reactions are grouped by the subsystem or pathway that their identifiers have in BiGG, VMH, KEGG or MetaCyc, so a group may be only a fragment of its pathway.

Subsystems (reactions, genes):
- Reactions with no subsystem: 315, 0
- Transport: 146, 0
- Exchange and demand reactions: 126, 0
- Purine metabolism: 58, 0
- Pyrimidine metabolism: 45, 0
- Cysteine and methionine metabolism: 29, 0
- Fatty acid biosynthesis: 28, 0
- Arginine and proline metabolism: 19, 0
- Galactose metabolism: 19, 0
- Pentose phosphate pathway: 18, 0
- Glycine, serine and threonine metabolism: 16, 0
- Aminoacyl-tRNA biosynthesis: 16, 0
- Alanine, aspartate and glutamate metabolism: 15, 0
- Lysine biosynthesis: 13, 0
- One carbon pool by folate: 13, 0
- Terpenoid backbone biosynthesis: 13, 0
- Starch and sucrose metabolism: 12, 0
- Nicotinate and nicotinamide metabolism: 12, 0
- Porphyrin and chlorophyll metabolism: 11, 0
- Glycolysis / Gluconeogenesis: 11, 0
- Fatty Acid Degradation: 11, 0
- Phenylalanine, tyrosine and tryptophan biosynthesis: 11, 0
- Glyoxylate and dicarboxylate metabolism: 10, 0
- Thiamine metabolism: 10, 0
- Propanoate metabolism: 10, 0
- Glycerolipid metabolism: 10, 0
- Drug metabolism - other enzymes: 10, 0
- Amino sugar and nucleotide sugar metabolism: 9, 0
- Pantothenate and CoA biosynthesis: 9, 0
- Pyruvate metabolism: 9, 0
- Citrate cycle (TCA cycle): 9, 0
- Pentose and glucuronate interconversions: 9, 0
- Cyanoamino acid metabolism: 9, 0
- Peptidoglycan biosynthesis: 8, 0
- Riboflavin metabolism: 7, 0
- Vitamin B6 metabolism: 7, 0
- Butanoate metabolism: 7, 0
- Methane metabolism: 6, 0
- Phenylalanine metabolism: 6, 0
- Fructose and mannose metabolism: 6, 0
- Streptomycin biosynthesis: 6, 0
- Valine, leucine and isoleucine biosynthesis: 6, 0
- Steroid hormone biosynthesis: 6, 0
- Selenocompound metabolism: 6, 0
- Glutathione metabolism: 5, 0
- Tryptophan metabolism: 5, 0
- Ascorbate and aldarate metabolism: 5, 0
- Benzoate degradation: 4, 0
- Nitrogen metabolism: 4, 0
- Taurine and hypotaurine metabolism: 4, 0
- Glycerophospholipid metabolism: 4, 0
- Histidine metabolism: 4, 0
- Valine, leucine and isoleucine degradation: 4, 0
- Primary bile acid biosynthesis: 4, 0
- D-Glutamine and D-glutamate metabolism: 3, 0
- Synthesis and degradation of ketone bodies: 3, 0
- Sulfur metabolism: 3, 0
- beta-Alanine metabolism: 3, 0
- Inositol phosphate metabolism: 3, 0
- Aminobenzoate degradation: 3, 0
- Styrene degradation: 3, 0
- alpha-Linolenic acid metabolism: 3, 0
- Nitrotoluene degradation: 3, 0
- Retinol metabolism: 3, 0
- D-Alanine metabolism: 2, 0
- Ubiquinone and other terpenoid-quinone biosynthesis: 2, 0
- Carbon fixation in photosynthetic organisms: 2, 0
- Biotin metabolism: 2, 0
- Sphingolipid metabolism: 2, 0
- Tyrosine metabolism: 2, 0
- L-idonate degradation: 2, 0
- C5-Branched dibasic acid metabolism: 2, 0
- Folate biosynthesis: 2, 0
- enterobacterial common antigen biosynthesis: 2, 0
- Atrazine degradation: 2, 0
- Butirosin and neomycin biosynthesis: 2, 0
- Naphthalene degradation: 2, 0
- adenosylcobalamin biosynthesis II (aerobic): 2, 0
- Chloroalkane and chloroalkene degradation: 2, 0
- (aminomethyl)phosphonate degradation: 1, 0
- superoxide radicals degradation: 1, 0
- Carbon fixation pathways in prokaryotes: 1, 0
- S-methyl-5-thio-alpha-D-ribose 1-phosphate degradation II: 1, 0
- Phosphonate and phosphinate metabolism: 1, 0
- glycerol degradation V: 1, 0
- Fatty acid elongation: 1, 0
- 4-hydroxyphenylacetate degradation: 1, 0
- sedoheptulose bisphosphate bypass: 1, 0
- L-lysine biosynthesis I: 1, 0
- Lysine degradation: 1, 0
- superpathway of seleno-compound metabolism: 1, 0
- Caprolactam degradation: 1, 0
- arachidonate metabolites biosynthesis: 1, 0
- D-Arginine and D-ornithine metabolism: 1, 0
- Phenylpropanoid biosynthesis: 1, 0
- Chlorocyclohexane and chlorobenzene degradation: 1, 0
- poly(ribitol phosphate) wall teichoic acid biosynthesis I (B. subtilis): 1, 0
- acetyl-CoA fermentation to butanoate II: 1, 0
- Biosynthesis of ansamycins: 1, 0
- Metabolism of xenobiotics by cytochrome P450: 1, 0
- glycine betaine biosynthesis IV (from glycine): 1, 0
- Lipopolysaccharide biosynthesis: 1, 0
- Glycosphingolipid biosynthesis - ganglio series: 1, 0
- Penicillin and cephalosporin biosynthesis: 1, 0
- UREA CYCLE: 1, 0
- vancomycin resistance I: 1, 0
- Biosynthesis of unsaturated fatty acids: 1, 0
- Xylene degradation: 1, 0
- superpathway of phospholipid biosynthesis I (bacteria): 1, 0
- Arachidonic acid metabolism: 1, 0
- sulfide oxidation III (persulfide dioxygenase): 1, 0
- ketogluconate metabolism: 1, 0
- Polyketide sugar unit biosynthesis: 1, 0
- ATP biosynthesis: 1, 0
- L-leucine degradation I: 1, 0

Biomass reaction Biomass_Bacteria: 54.613 H2O + 59.98 ATP + 0.001787 NAD + 4.5e-05 NADH + 0.000335 NADPH + 0.000112 NADP + 0.000168 CoA + 0.01128 NH3 + 0.000223 FAD + 0.000223 Pyridoxal phosphate + 0.000223 S-Adenosyl-L-methionine + 0.000279 Acetyl-CoA + 0.2557 L-Glutamate + 0.000223 Heme + 0.003008 Mn2+ + 0.5953 Glycine + 0.003008 Zn2+ + 0.4991 L-Alanine + 0.2091 GTP + 0.3334 L-Lysine + 0.2342 L-Aspartate + 0.000223 GSH + 0.00376 Sulfate + 0.2874 L-Arginine + 0.1298 CTP + 0.2557 L-Glutamine + 0.2097 L-Serine + 0.000223 TPP + 0.003008 Cu2+ + 0.1493 L-Methionine + 0.1401 UTP + 0.004512 Ca2+ + 0.05523 L-Tryptophan + 0.18 L-Phenylalanine + 0.134 L-Tyrosine + 3.1e-05 Malonyl-CoA + 9.8e-05 Succinyl-CoA + 0.08899 L-Cysteine + 0.000223 Tetrahydrofolate + 0.004512 Cl- + 0.4378 L-Leucine + 0.02481 dATP + 0.03327 Putrescine + 0.0921 L-Histidine + 0.000223 5-10-Methylenetetrahydrofolate + 0.2148 L-Proline + 0.2342 L-Asparagine + 0.003008 Co2+ + 0.4119 L-Valine + 0.2465 L-Threonine + 0.000223 10-Formyltetrahydrofolate + 0.000223 Chorismate + 0.000223 Riboflavin + 0.02561 dGTP + 0.007519 Mg + 0.006744 Spermidine + 0.2823 L-Isoleucine + 0.000223 5-Methyltetrahydrofolate + 0.02561 dCTP + 0.02481 TTP + 0.000223 Siroheme + 5.5e-05 Bactoprenyl diphosphate + 0.006767 Fe2+ + 0.006767 fe3 + 0.001345 two linked disacharide tripeptide murein units (uncrosslinked, middle of chain) + 0.000605 two disacharide linked murein units, tripeptide crosslinked tetrapeptide (A2pm->D-ala) (middle of chain) + 0.005381 two linked disacharide tetrapeptide murein units (uncrosslinked, middle of chain) + 0.005448 two disacharide linked murein units, tetrapeptide corsslinked tetrapeptide (A2pm->D-ala) (middle of chain) + 0.000673 three disacharide linked murein units (tetrapeptide crosslinked tetrapeptide (A2pm->D-ala) & tetrapeptide corsslinked tetrapeptide (A2pm->D-ala)) (middle of chain) => 59.81 ADP + 58.8062 Phosphate + 0.7498 PPi + 59.81 H+ + Biomass